# Cyanoamino acid metabolism - Alteromonas ulvae
KEGG pathway auv00460
Organism: Alteromonas ulvae (Prokaryotes > Bacteria > other Gammaproteobacteria > Alteromonas)
Genes are placed on KEGG's reference pathway by orthology. The organism may not use every step.
Only part of this genome's gene assignments is listed here.
Class: Metabolism > Metabolism of other amino acids

[Reactions]
- L-Asparagine => L-Aspartate. L-Asparagine + H2O <=> L-Aspartate + Ammonia (R00485, EC 3.5.1.1). Catalysed by L-asparaginase: ansA (ACOJR9_10660).
- 3-Cyano-L-alanine => gamma-Glutamyl-beta-cyanoalanine. 3-Cyano-L-alanine + L-Glutamate <=> gamma-Glutamyl-beta-cyanoalanine + H2O (R03970, EC 2.3.2.2). Catalysed by gamma-glutamyltranspeptidase / glutathione hydrolase: ggt (ACOJR9_01930), ggt (ACOJR9_02420), ggt (ACOJR9_08975).
- 3-Aminopropiononitrile => gamma-Glutamyl-beta-aminopropiononitrile. 3-Aminopropiononitrile + L-Glutamate <=> gamma-Glutamyl-beta-aminopropiononitrile + H2O (R03971, EC 2.3.2.2). Catalysed by gamma-glutamyltranspeptidase / glutathione hydrolase: ggt.
- Dhurrin => (S)-4-Hydroxymandelonitrile. Dhurrin + H2O <=> (S)-4-Hydroxymandelonitrile + beta-D-Glucose (R10035, EC 3.2.1.21). Catalysed by beta-glucosidase: ACOJR9_17760; beta-glucosidase: ACOJR9_17770.
- Glycine <=> L-Serine. 5,10-Methylenetetrahydrofolate + Glycine + H2O <=> Tetrahydrofolate + L-Serine (R00945, EC 2.1.2.1). Catalysed by glycine hydroxymethyltransferase: glyA (ACOJR9_12755).
- Prunasin => Mandelonitrile. Prunasin + H2O <=> Mandelonitrile + D-Glucose (R02558, EC 3.2.1.21). Catalysed by beta-glucosidase: ACOJR9_17760; beta-glucosidase: ACOJR9_17770.
- Amygdalin => Prunasin. Prunasin + D-Glucose <=> Amygdalin + H2O (R02985, EC 3.2.1.21). Catalysed by beta-glucosidase: ACOJR9_17760; beta-glucosidase: ACOJR9_17770.
- Lotaustralin => (2R)-2-Hydroxy-2-methylbutanenitrile. Lotaustralin + H2O <=> (2R)-2-Hydroxy-2-methylbutanenitrile + beta-D-Glucose (R10039, EC 3.2.1.21). Catalysed by beta-glucosidase: ACOJR9_17760; beta-glucosidase: ACOJR9_17770.
- Linamarin => Acetone cyanohydrin. Linamarin + H2O <=> Acetone cyanohydrin + beta-D-Glucose (R10040, EC 3.2.1.21). Catalysed by beta-glucosidase: ACOJR9_17760; beta-glucosidase: ACOJR9_17770.
